293424.8 (emmamglass/bacterialvaginosis_interactions): Nicotinate and nicotinamide metabolism
Organism: uncultured Gardnerella sp.
9 reactions and 9 genes.
The model file names no subsystems; reactions are grouped by the subsystem or pathway that their identifiers have in BiGG, VMH, KEGG or MetaCyc, so a group may be only a fragment of its pathway.
The model names genes by KEGG entries, such as gvg:HMPREF0421_20869. These are probably homologs, not this organism's own genes.

- Nicotinamide ribonucleotide + H2O ⇌ NH3 + Nicotinate ribonucleotide in the cytosol. Nicotinamide-D-ribonucleotide amidohydrolase (EC 3.5.1.42), encoded by gvg:HMPREF0421_20869.
- PPi + Nicotinate ribonucleotide ⇌ PRPP + Niacin in the cytosol. Nicotinate Phosphoribosyltransferase (EC 2.4.2.11), encoded by aaxa:NCTC10138_01451 or gva:HMPREF0424_0330.
- Nicotinamide + H2O ⇌ Niacin + NH3 in the cytosol. Nicotinamidase (EC 3.5.1.19, 3.5.1.4), encoded by tep:TepRe1_1603.
- ATP + Nicotinate ribonucleotide → PPi + Deamido-NAD in the cytosol. Atp:Nicotinamide-Nucleotide Adenylyltransferase, Nucleus (EC 2.7.7.1, 2.7.7.18), encoded by gva:HMPREF0424_1016 or mul:MUL_3692.
- L-Glutamine + Deamido-NAD + H2O + ATP → L-Glutamate + NAD + PPi + AMP + 2 H+ in the cytosol. Nad(+) Synthase (Glutamine-Hydrolysing) (EC 6.3.5.1), encoded by gva:HMPREF0424_0887.
- H2O + Nicotinate ribonucleotide → Nicotinate D-ribonucleoside + Phosphate in the cytosol. Nicotinate D-ribonucleotide phosphohydrolase (EC 3.1.3.5), encoded by bih:BIP78_1623.
- ATP + Nicotinamide ribonucleotide ⇌ NAD + PPi in the cytosol. Atp:Nicotinamide-Nucleotide Adenylyltransferase, Nucleus (EC 2.7.7.1, 2.7.7.18), encoded by gva:HMPREF0424_1016 or mul:MUL_3692.
- H2O + Nicotinamide ribonucleotide ⇌ N-Ribosylnicotinamide + Phosphate in the cytosol. Nicotinamide ribonucleotide phosphohydrolase (EC 3.1.3.5), encoded by bih:BIP78_1623.
- NAD + NADPH ⇌ NADH + NADP in the cytosol. Nad(P)(+) Transhydrogenase (B-Specific) (EC 1.6.1.1, 1.6.1.2, 1.6.1.3), encoded by lxx:Lxx22580.